MapMan bin: Photosynthesis > photophosphorylation > cytochrome b6/f complex > apocytochrome f component PetA
Species: Brassica rapa
Database: MapMan bin assignment (PLAZA 5.0)
Identifier: 1.1.2.1
Parent bin: Photosynthesis > photophosphorylation > cytochrome b6/f complex

Genes assigned to this bin (4):
BraSC138t45574Z BraSC103t45468Z BraSC25t45864Z BraSC59t46589Z
